Tetrahydrofolate biosynthesis in Salipiger aestuarii

Class: Cofactor biosynthesis. Proteins placed by automatic annotation (unreviewed entries).

Sub-pathway: 7,8-dihydrofolate from 2-amino-4-hydroxy-6-hydroxymethyl-7,8-dihydropteridine diphosphate and 4-aminobenzoate
Step 1 of 2: dihydropteroate synthase (EC 2.5.1.15). Genes: ATI53_102026 (A0A327Y5W9)
  (7,8-dihydropterin-6-yl)methyl diphosphate + 4-aminobenzoate = 7,8-dihydropteroate + diphosphate [RHEA:19949]
Step 2 of 2: tetrahydrofolate synthase (EC 6.3.2.17); dihydrofolate synthase (EC 6.3.2.12). Genes: ATI53_10199 (A0A327YA32)
  (6S)-5,6,7,8-tetrahydrofolyl-(gamma-L-Glu)(n) + L-glutamate + ATP = (6S)-5,6,7,8-tetrahydrofolyl-(gamma-L-Glu)(n+1) + ADP + phosphate + H(+) [RHEA:10580]
  7,8-dihydropteroate + L-glutamate + ATP = 7,8-dihydrofolate + ADP + phosphate + H(+) [RHEA:23584]
  10-formyltetrahydrofolyl-(gamma-L-Glu)(n) + L-glutamate + ATP = 10-formyltetrahydrofolyl-(gamma-L-Glu)(n+1) + ADP + phosphate + H(+) [RHEA:51904]
  (6R)-5,10-methylenetetrahydrofolyl-(gamma-L-Glu)(n) + L-glutamate + ATP = (6R)-5,10-methylenetetrahydrofolyl-(gamma-L-Glu)(n+1) + ADP + phosphate + H(+) [RHEA:51912]

Not placed at a step:
Other members. Genes: ATI53_102430 (A0A327Y3E8)
